A KEGG organism pathway
Organism: Bordetella hinzii (Prokaryotes > Bacteria > Betaproteobacteria > Bordetella)
Genes are placed on KEGG's reference pathway by orthology. The organism may not use every step.

[Reaction sequence 1]
1) L-Glutamate => gamma-L-Glutamyl-L-cysteine. ATP + L-Glutamate + L-Cysteine <=> ADP + Orthophosphate + gamma-L-Glutamyl-L-cysteine (R00894, EC 6.3.2.2). Catalysed by glutamate---cysteine ligase: gshA (ACR54_04295); glutamate---cysteine ligase / carboxylate-amine ligase: ybdK (ACR54_00288).
2) gamma-L-Glutamyl-L-cysteine => Glutathione. ATP + gamma-L-Glutamyl-L-cysteine + Glycine <=> ADP + Orthophosphate + Glutathione (R00497, EC 6.3.2.3). Catalysed by glutathione synthase: gshB (ACR54_01886).

[Further reactions]
  5-Oxoproline => L-Glutamate. ATP + 5-Oxoproline + 2 H2O <=> ADP + Orthophosphate + L-Glutamate (R00251, EC 3.5.2.9). Catalysed by 5-oxoprolinase (ATP-hydrolysing): apc3_2 (ACR54_02202); 5-oxoprolinase (ATP-hydrolysing) subunit A: ACR54_04234.
  NADPH + Glutathione disulfide => NADP+ + Glutathione. 2 Glutathione + NADP+ <=> Glutathione disulfide + NADPH + H+ (R00115, EC 1.8.1.7). Catalysed by glutathione reductase (NADPH): garB (ACR54_02092).
  Glutathione => Glutathione disulfide. Hydrogen peroxide + 2 Glutathione <=> Glutathione disulfide + 2 H2O (R00274, EC 1.11.1.9). Catalysed by glutathione peroxidase: gpx1 (ACR54_02580).
  Glutathione => Cys-Gly + L-Glutamate. Glutathione + H2O <=> Cys-Gly + L-Glutamate (R00494, EC 3.4.19.13). Catalysed by gamma-glutamyltranspeptidase / glutathione hydrolase: acyI (ACR54_01379), ywrD_1 (ACR54_02733), ywrD_2 (ACR54_03027), ywrD_3 (ACR54_03575), ggt (ACR54_03816).
  Cys-Gly => Glycine + L-Cysteine. Cys-Gly + H2O <=> L-Cysteine + Glycine (R00899, EC 3.4.11.1, 3.4.11.2). Catalysed by leucyl aminopeptidase: pepA (ACR54_03284); aminopeptidase N: pepN (ACR54_02914).
  Glutathione + L-Amino acid => (5-L-Glutamyl)-L-amino acid + Cys-Gly. Glutathione + L-Amino acid <=> Cys-Gly + (5-L-Glutamyl)-L-amino acid (R01262, EC 2.3.2.2). Catalysed by gamma-glutamyltranspeptidase / glutathione hydrolase: acyI, ywrD_1, ywrD_2, ywrD_3, ggt.
  RX + Glutathione => R-S-Glutathione. RX + Glutathione <=> Halide + R-S-Glutathione (R03522, EC 2.5.1.18). Catalysed by glutathione S-transferase: sspA_1 (ACR54_00085), gstB_1 (ACR54_00445), yfcF (ACR54_01505), yfcG_2 (ACR54_01512), gstB_2 (ACR54_02249), ACR54_02281, gst (ACR54_02282), gstB_4 (ACR54_02462), gstB_5 (ACR54_03348), gstB_6 (ACR54_03585).
  R-S-Glutathione => R-S-Cysteinylglycine + L-Glutamate. R-S-Glutathione + H2O <=> R-S-Cysteinylglycine + L-Glutamate (R03916, EC 2.3.2.2). Catalysed by gamma-glutamyltranspeptidase / glutathione hydrolase: acyI, ywrD_1, ywrD_2, ywrD_3, ggt.
  R-S-Cysteinylglycine => S-Substituted L-cysteine + Glycine. R-S-Cysteinylglycine + H2O <=> S-Substituted L-cysteine + Glycine (R04951, EC 3.4.11.1, 3.4.11.2). Catalysed by leucyl aminopeptidase: pepA; aminopeptidase N: pepN.
  Glutathione <=> Cys-Gly + 5-Oxoproline (R11861, EC 4.3.2.7). Catalysed by glutathione-specific gamma-glutamylcyclotransferase: ACR54_03809, ACR54_03925.
  Glutathione => Glutathione disulfide. 2 Glutathione + ROOH <=> Glutathione disulfide + H2O + ROH (R12578, EC 1.11.1.27). Catalysed by glutathione-dependent peroxiredoxin: ACR54_02183; glutaredoxin/glutathione-dependent peroxiredoxin: ACR54_01328.
  NADP+ => NADPH. Isocitrate + NADP+ <=> 2-Oxoglutarate + CO2 + NADPH + H+ (R00267, EC 1.1.1.42). Catalysed by isocitrate dehydrogenase: icd_1 (ACR54_01024), icd_2 (ACR54_02330).

[Compounds on the reference map, across all species]
NADPH; NADP+; Acetyl-CoA; L-Glutamate; Glycine; Glutathione; Ascorbate; L-Ornithine; L-Cysteine; Glutathione disulfide; Putrescine; L-Amino acid; Spermidine; gamma-L-Glutamyl-L-cysteine; Spermine; RX; Cys-Gly; Cadaverine; 5-Oxoproline; Trypanothione; R-S-Glutathione; Trypanothione disulfide; Bis-gamma-glutamylcystine; (5-L-Glutamyl)-L-amino acid; Dehydroascorbate; S-Substituted L-cysteine; S-Substituted N-acetyl-L-cysteine; R-S-Cysteinylglycine; Glutathionylspermidine; Glutathionylspermine; Bis(glutathionyl)spermine; Bis(glutathionyl)spermine disulfide; Aminopropylcadaverine; Glutathionylaminopropylcadaverine; Homotrypanothione; Homotrypanothione disulfide; Tryparedoxin; Tryparedoxin disulfide

This pathway is Glutathione metabolism - Bordetella hinzii.
KEGG pathway bhz00480
Class: Metabolism > Metabolism of other amino acids

[Modules complete in this genome]
  Glutathione biosynthesis, glutamate => glutathione (M00118)

[Related pathways]
  Arginine biosynthesis; Alanine, aspartate and glutamate metabolism; Cysteine and methionine metabolism; Taurine and hypotaurine metabolism; Cyanoamino acid metabolism
